Carbapenem biosynthesis - Lentilactobacillus hilgardii
KEGG pathway lhil00332
Organism: Lentilactobacillus hilgardii (Prokaryotes > Bacteria > Bacilli > Lentilactobacillus)
Genes are placed on KEGG's reference pathway by orthology. The organism may not use every step.
Class: Metabolism > Biosynthesis of other secondary metabolites

[Reactions]
  L-Glutamate => L-Glutamyl 5-phosphate. ATP + L-Glutamate <=> ADP + L-Glutamyl 5-phosphate (R00239, EC 2.7.2.11). Catalysed by glutamate 5-kinase: proB (G8J22_02289).
  L-Glutamyl 5-phosphate => L-Glutamate 5-semialdehyde. L-Glutamate 5-semialdehyde + Orthophosphate + NADP+ <=> L-Glutamyl 5-phosphate + NADPH + H+ (R03313, EC 1.2.1.41). Catalysed by glutamate-5-semialdehyde dehydrogenase: proA (G8J22_02290).
